A KEGG organism pathway
Organism: Paenibacillus chitinolyticus (Prokaryotes > Bacteria > Bacilli > Paenibacillus)
Genes are placed on KEGG's reference pathway by orthology. The organism may not use every step.

[Reaction sequence 1]
(1) Acetyl-CoA + Oxaloacetate <=> Citrate. Citrate + CoA <=> Acetyl-CoA + H2O + Oxaloacetate (R00351, EC 2.3.3.5). Catalysed by 2-methylcitrate synthase: PC41400_08720.
(2) Citrate <=> Isocitrate. Citrate <=> cis-Aconitate + H2O (R01325, EC 4.2.1.3). Catalysed by aconitate hydratase A / 2-methylisocitrate dehydratase: acnA (PC41400_27565). Then: Isocitrate <=> cis-Aconitate + H2O (R01900, EC 4.2.1.3). Catalysed by aconitate hydratase A / 2-methylisocitrate dehydratase: acnA. Alternatively: Citrate <=> Isocitrate (R01324, EC 4.2.1.3). Catalysed by aconitate hydratase A / 2-methylisocitrate dehydratase: acnA.
(3) Isocitrate => 2-Oxoglutarate. Isocitrate + NADP+ <=> Oxalosuccinate + NADPH + H+ (R01899, EC 1.1.1.42). Catalysed by isocitrate dehydrogenase: PC41400_08725. Then: Oxalosuccinate <=> 2-Oxoglutarate + CO2 (R00268, EC 1.1.1.42). Catalysed by isocitrate dehydrogenase: PC41400_08725. Alternatively: Isocitrate + NADP+ <=> 2-Oxoglutarate + CO2 + NADPH + H+ (R00267, EC 1.1.1.42). Catalysed by isocitrate dehydrogenase: PC41400_08725.
(4) 2-Oxoglutarate + Enzyme N6-(lipoyl)lysine => [Dihydrolipoyllysine-residue succinyltransferase] S-succinyldihydrolipoyllysine. 2-Oxoglutarate + Thiamin diphosphate <=> 3-Carboxy-1-hydroxypropyl-ThPP + CO2 (R00621, EC 1.2.4.2). Catalysed by 2-oxoglutarate dehydrogenase E1 component: PC41400_19880. Then: 3-Carboxy-1-hydroxypropyl-ThPP + Enzyme N6-(lipoyl)lysine <=> [Dihydrolipoyllysine-residue succinyltransferase] S-succinyldihydrolipoyllysine + Thiamin diphosphate (R03316, EC 1.2.4.2). Catalysed by 2-oxoglutarate dehydrogenase E1 component: PC41400_19880. Alternatively: 2-Oxoglutarate + Enzyme N6-(lipoyl)lysine <=> [Dihydrolipoyllysine-residue succinyltransferase] S-succinyldihydrolipoyllysine + CO2 (R01700, EC 1.2.4.2). Catalysed by 2-oxoglutarate dehydrogenase E1 component: PC41400_19880.
(5) [Dihydrolipoyllysine-residue succinyltransferase] S-succinyldihydrolipoyllysine <=> Succinyl-CoA + Enzyme N6-(dihydrolipoyl)lysine. Succinyl-CoA + Enzyme N6-(dihydrolipoyl)lysine <=> CoA + [Dihydrolipoyllysine-residue succinyltransferase] S-succinyldihydrolipoyllysine (R02570, EC 2.3.1.61). Catalysed by 2-oxoglutarate dehydrogenase E2 component (dihydrolipoamide succinyltransferase): PC41400_19875.
(6) Enzyme N6-(dihydrolipoyl)lysine <=> Enzyme N6-(lipoyl)lysine. Enzyme N6-(dihydrolipoyl)lysine + NAD+ <=> Enzyme N6-(lipoyl)lysine + NADH + H+ (R07618, EC 1.8.1.4). Catalysed by dihydrolipoyl dehydrogenase: lpdA (PC41400_11365), lpdA (PC41400_17940), lpdA (PC41400_24000).
Alternative to steps 4-5: 2-Oxoglutarate <=> Succinyl-CoA. 2 Reduced ferredoxin + Succinyl-CoA + CO2 + 2 H+ <=> 2 Oxidized ferredoxin + 2-Oxoglutarate + CoA (R01197, EC 1.2.7.11, 1.2.7.3). Catalysed by 2-oxoglutarate/2-oxoacid ferredoxin oxidoreductase subunit alpha: PC41400_21025; 2-oxoglutarate/2-oxoacid ferredoxin oxidoreductase subunit beta: PC41400_21020.
(7) Succinyl-CoA <=> Succinate. ATP + Succinate + CoA <=> ADP + Orthophosphate + Succinyl-CoA (R00405, EC 6.2.1.5). Catalysed by succinyl-CoA synthetase alpha subunit: PC41400_21780; succinyl-CoA synthetase beta subunit: PC41400_21785.
(8) Succinate <=> Fumarate. Quinone + Succinate <=> Hydroquinone + Fumarate (R02164, EC 1.3.5.1). Catalysed by succinate dehydrogenase flavoprotein subunit: PC41400_25390; succinate dehydrogenase iron-sulfur subunit: PC41400_25385; succinate dehydrogenase cytochrome b subunit: PC41400_25395.
(9) Fumarate <=> (S)-Malate. (S)-Malate <=> Fumarate + H2O (R01082, EC 4.2.1.2). Catalysed by fumarate hydratase, class I: PC41400_08750; fumarate hydratase, class II: aspA (PC41400_13410).
(10) (S)-Malate => Oxaloacetate. (S)-Malate + NAD+ <=> Oxaloacetate + NADH + H+ (R00342, EC 1.1.1.37). Catalysed by malate dehydrogenase: mdh (PC41400_08730). Alternatively: (S)-Malate + Quinone <=> Oxaloacetate + Hydroquinone (R00361, EC 1.1.5.4). Catalysed by malate dehydrogenase (quinone): PC41400_01285.

[Reaction sequence 2]
(1) Pyruvate + Thiamin diphosphate => 2-(alpha-Hydroxyethyl)thiamine diphosphate. Pyruvate + Thiamin diphosphate <=> 2-(alpha-Hydroxyethyl)thiamine diphosphate + CO2 (R00014, EC 1.2.4.1). Catalysed by pyruvate dehydrogenase E1 component subunit alpha: pdhA (PC41400_24015); pyruvate dehydrogenase E1 component subunit beta: PC41400_24010.
(2) 2-(alpha-Hydroxyethyl)thiamine diphosphate + Enzyme N6-(lipoyl)lysine <=> [Dihydrolipoyllysine-residue acetyltransferase] S-acetyldihydrolipoyllysine + Thiamin diphosphate (R03270, EC 1.2.4.1). Catalysed by pyruvate dehydrogenase E1 component subunit alpha: pdhA; pyruvate dehydrogenase E1 component subunit beta: PC41400_24010.
(3) [Dihydrolipoyllysine-residue acetyltransferase] S-acetyldihydrolipoyllysine <=> Acetyl-CoA + Enzyme N6-(dihydrolipoyl)lysine. Acetyl-CoA + Enzyme N6-(dihydrolipoyl)lysine <=> CoA + [Dihydrolipoyllysine-residue acetyltransferase] S-acetyldihydrolipoyllysine (R02569, EC 2.3.1.12). Catalysed by pyruvate dehydrogenase E2 component (dihydrolipoyllysine-residue acetyltransferase): PC41400_24005.
Alternative to steps 1-3: Pyruvate => Acetyl-CoA. Pyruvate + CoA + NAD+ <=> Acetyl-CoA + CO2 + NADH + H+ (R00209, EC 1.2.1.104). Catalysed by pyruvate dehydrogenase E1 component subunit alpha: pdhA; pyruvate dehydrogenase E1 component subunit beta: PC41400_24010; dihydrolipoyl dehydrogenase: lpdA; pyruvate dehydrogenase E2 component (dihydrolipoyllysine-residue acetyltransferase): PC41400_24005. Alternatively: 2 Reduced ferredoxin + Acetyl-CoA + CO2 + 2 H+ <=> 2 Oxidized ferredoxin + Pyruvate + CoA (R01196, EC 1.2.7.11). Catalysed by 2-oxoglutarate/2-oxoacid ferredoxin oxidoreductase subunit alpha: PC41400_21025; 2-oxoglutarate/2-oxoacid ferredoxin oxidoreductase subunit beta: PC41400_21020.
(4) Enzyme N6-(dihydrolipoyl)lysine <=> Enzyme N6-(lipoyl)lysine. Reaction R07618 (lpdA), as in step 6 of reaction sequence 1.

Name of this pathway: Citrate cycle (TCA cycle) - Paenibacillus chitinolyticus
KEGG pathway pchi00020
Class: Metabolism > Carbohydrate metabolism

[Modules complete in this genome]
Citrate cycle, first carbon oxidation, oxaloacetate => 2-oxoglutarate (M00010)
Citrate cycle, second carbon oxidation, 2-oxoglutarate => oxaloacetate (M00011)
Citrate cycle (TCA cycle, Krebs cycle) (M00009)
Pyruvate oxidation, pyruvate => acetyl-CoA (M00307)
